One subsystem of AGORA2 Intestinimonas butyriciproducens SRB 521 5 I, a genome-scale metabolic model of Intestinimonas butyriciproducens SRB 521 5 I, version 2.01: 5 reactions and 8 genes.
Reactions are grouped by the subsystem they have in other AGORA2 strains.

reaction | equation | compartment | EC | gene rule | PMID
glutamate racemase | D-Glutamate <=> L-glutamate | cytoplasm | 5.1.1.3 | Intestinimonas_butyriciproducens_SRB_521_5_I__.RAST.CDS.2836 | -
Glutamine Synthetase | ATP + L-glutamate + Ammonium => ADP + L-glutamine + H+ + phosphate | cytoplasm | 6.3.1.2 | Intestinimonas_butyriciproducens_SRB_521_5_I__.RAST.CDS.1989 | -
glutaminase | L-glutamine + H2O => L-glutamate + Ammonium | cytoplasm | 1.4.1.13, 1.4.7.1, 3.5.1.2, 3.5.1.38, 4.3.3.6, 6.3.4.2, 6.3.5.2, 6.3.5.4, 6.3.5.5 | Intestinimonas_butyriciproducens_SRB_521_5_I__.RAST.CDS.2795 | -
glutamate dehydrogenase (NADP) | L-glutamate + H2O + NADP+ <=> 2-Oxoglutarate + H+ + NADPH + Ammonium | cytoplasm | 1.4.1.4 | Intestinimonas_butyriciproducens_SRB_521_5_I__.RAST.CDS.2262 | -
L-Glutamate:NADP+ oxidoreductase (transaminating) | 2 L-glutamate + NADP+ <=> 2-Oxoglutarate + L-glutamine + H+ + NADPH | cytoplasm | 1.4.1.13 | (Intestinimonas_butyriciproducens_SRB_521_5_I__.RAST.CDS.3290 or Intestinimonas_butyriciproducens_SRB_521_5_I__.RAST.CDS.1984 or Intestinimonas_butyriciproducens_SRB_521_5_I__.RAST.CDS.2848) and Intestinimonas_butyriciproducens_SRB_521_5_I__.RAST.CDS.1985 | -

Subsystem: Glutamate metabolism